L-methionine biosynthesis via de novo pathway in Trichogramma brassicae

Class: Amino-acid biosynthesis. Proteins placed by automatic annotation (unreviewed entries).

Other members. Genes: TBRA_LOCUS9166 (A0A6H5IJL5), TBRA_LOCUS9167 (A0A6H5INF4)
